MapMan bin: External stimuli response > symbiont > symbiosis signalling pathway > calcium cation channel (DMI1/Pollux/Castor)
Species: Eragrostis curvula
Database: MapMan bin assignment (PLAZA 5.0)
Identifier: 26.10.1.4
Parent bin: External stimuli response > symbiont > symbiosis signalling pathway

Genes assigned to this bin (3):
- EJB05_03521
- EJB05_07931
- EJB05_57363
